Isopentenyl diphosphate biosynthesis via DXP pathway in Hoyosella subflava DQS3-9A1

Class: Isoprenoid biosynthesis. Proteins placed by automatic annotation (unreviewed entries).

Sub-pathway: isopentenyl diphosphate from 1-deoxy-D-xylulose 5-phosphate
Step 1 of 6: 1-deoxy-D-xylulose-5-phosphate reductoisomerase (EC 1.1.1.267). Genes: dxr (AS9A_1590, F6EIX8)
  2-C-methyl-D-erythritol 4-phosphate + NADP(+) = 1-deoxy-D-xylulose 5-phosphate + NADPH + H(+) [RHEA:13717]
Step 3 of 6: 4-(cytidine 5'-diphospho)-2-C-methyl-D-erythritol kinase (EC 2.7.1.148). Genes: ispE (AS9A_3499, F6EQR2)
  4-CDP-2-C-methyl-D-erythritol + ATP = 4-CDP-2-C-methyl-D-erythritol 2-phosphate + ADP + H(+) [RHEA:18437]
Step 4 of 6: 2-C-methyl-D-erythritol 2,4-cyclodiphosphate synthase (EC 4.6.1.12). Genes: ispF (AS9A_0354, F6EGY9)
  4-CDP-2-C-methyl-D-erythritol 2-phosphate = 2-C-methyl-D-erythritol 2,4-cyclic diphosphate + CMP [RHEA:23864]
Step 5 of 6: (E)-4-hydroxy-3-methylbut-2-enyl-diphosphate synthase (flavodoxin) (EC 1.17.7.3). Genes: ispG (AS9A_1592, F6EIY0)
  (2E)-4-hydroxy-3-methylbut-2-enyl diphosphate + oxidized [flavodoxin] + H2O + 2 H(+) = 2-C-methyl-D-erythritol 2,4-cyclic diphosphate + reduced [flavodoxin] [RHEA:43604]
Step 6 of 6: 4-hydroxy-3-methylbut-2-enyl diphosphate reductase (EC 1.17.7.4). Genes: ispH (AS9A_3398, F6EQ18)
  isopentenyl diphosphate + 2 oxidized [2Fe-2S]-[ferredoxin] + H2O = (2E)-4-hydroxy-3-methylbut-2-enyl diphosphate + 2 reduced [2Fe-2S]-[ferredoxin] + 2 H(+) [RHEA:24488]
  dimethylallyl diphosphate + 2 oxidized [2Fe-2S]-[ferredoxin] + H2O = (2E)-4-hydroxy-3-methylbut-2-enyl diphosphate + 2 reduced [2Fe-2S]-[ferredoxin] + 2 H(+) [RHEA:24825]
